# RNA biosynthesis > RNA polymerase II-dependent transcription > transcription initiation > TFIIe basal transcription factor heterodimer > subunit beta

Organism: Cardamine hirsuta
Source: MapMan bin assignment (PLAZA 5.0)

Genes assigned to this bin (2):
- CARHR227160
- CARHR255490

Identifier: 15.3.3.3.2
Parent bin: RNA biosynthesis > RNA polymerase II-dependent transcription > transcription initiation > TFIIe basal transcription factor heterodimer
